Pathway: Taurine and hypotaurine metabolism - Paenibacillus naphthalenovorans
KEGG pathway pnp00430
Organism: Paenibacillus naphthalenovorans (Prokaryotes > Bacteria > Bacilli > Paenibacillus)
Projected from a reference pathway through KEGG orthologs, so not all of it need apply to this organism.
Class: Metabolism > Metabolism of other amino acids

Phosphate acetyltransferase-acetate kinase pathway, acetyl-CoA => acetate (module M00579, complete in this genome):
1. Acetyl-CoA <=> Acetyl phosphate. Acetyl-CoA + Orthophosphate <=> CoA + Acetyl phosphate (R00230, EC 2.3.1.8). Catalysed by putative phosphotransacetylase: IJ22_13430.
2. Acetyl phosphate <=> Acetate. ATP + Acetate <=> ADP + Acetyl phosphate (R00315, EC 2.7.2.1). Catalysed by acetate kinase: IJ22_10460.

Further reactions:
* Taurine => 5-L-Glutamyl-taurine. (5-L-Glutamyl)-peptide + Taurine <=> Peptide + 5-L-Glutamyl-taurine (R01687, EC 2.3.2.2). Catalysed by gamma-glutamyltranspeptidase / glutathione hydrolase: IJ22_48720.
* Taurine + Pyruvate <=> Sulfoacetaldehyde + L-Alanine (R05652, EC 2.6.1.77). Catalysed by taurine-pyruvate aminotransferase: IJ22_07270.
* L-Alanine <=> Pyruvate. L-Alanine + NAD+ + H2O <=> Pyruvate + Ammonia + NADH + H+ (R00396, EC 1.4.1.1). Catalysed by alanine dehydrogenase: IJ22_07250, IJ22_23880.

Modules complete in this genome:
* Phosphate acetyltransferase-acetate kinase pathway, acetyl-CoA => acetate (M00579)
